Oxidative phosphorylation in Vreelandella rituensis

Class: Energy metabolism. Proteins placed by automatic annotation (unreviewed entries).

Member: cytochrome-c oxidase (EC 7.1.1.9). Genes: ctaD (DU506_11405, A0A368U129), ctaD (DU506_10255, A0A368U2W7), ccoN (DU506_03980, A0A368U7I9)
  4 Fe(II)-[cytochrome c] + O2 + 8 H(+)(in) = 4 Fe(III)-[cytochrome c] + 2 H2O + 4 H(+)(out) [RHEA:11436]
Other members. Genes: ccoP (DU506_03995, A0A368UC66)
